Organism: Mycolicibacterium chlorophenolicum. Proteins placed by automatic annotation (unreviewed entries).

Sub-pathway: 2-amino-4-hydroxy-6-hydroxymethyl-7,8-dihydropteridine diphosphate from 7,8-dihydroneopterin triphosphate
Step 3 of 4: dihydroneopterin aldolase (EC 4.1.2.25); 7,8-dihydroneopterin oxygenase (EC 1.13.11.81). Genes: folB (MCHLDSM_00459, A0A0J6WPD8)
  7,8-dihydroneopterin = 6-hydroxymethyl-7,8-dihydropterin + glycolaldehyde [RHEA:10540]
  7,8-dihydroneopterin + O2 = 7,8-dihydroxanthopterin + glycolaldehyde + formate + H(+) [RHEA:45332]
Step 4 of 4: 2-amino-4-hydroxy-6-hydroxymethyldihydropteridine diphosphokinase (EC 2.7.6.3). Genes: sulD (MCHLDSM_00458, A0A0J6ZFH1)
  6-hydroxymethyl-7,8-dihydropterin + ATP = (7,8-dihydropterin-6-yl)methyl diphosphate + AMP + H(+) [RHEA:11412]

Sub-pathway: 5,6,7,8-tetrahydrofolate from 7,8-dihydrofolate
Step 1 of 1: dihydrofolate reductase (EC 1.5.1.3). Genes: folA_1 (MCHLDSM_02284, A0A0J6W9N3)
  (6S)-5,6,7,8-tetrahydrofolate + NADP(+) = 7,8-dihydrofolate + NADPH + H(+) [RHEA:15009]

Pathway: tetrahydrofolate biosynthesis (cofactor biosynthesis) in Mycolicibacterium chlorophenolicum.
